Organism: Secale cereale
Source: MapMan bin assignment (PLAZA 5.0)

Genes assigned to this bin (2):
- GWHGASIY019862
- GWHGASIY010302

MapMan bin: Protein biosynthesis > ribosome biogenesis > small ribosomal subunit (SSU) > SSU proteome > component RPS21
Identifier: 17.1.3.1.23
Parent bin: Protein biosynthesis > ribosome biogenesis > small ribosomal subunit (SSU) > SSU proteome
